Dimethylallyl diphosphate biosynthesis in Candidatus Moduliflexus flocculans

Class: Isoprenoid biosynthesis. Proteins placed by automatic annotation (unreviewed entries).

Sub-pathway: dimethylallyl diphosphate from (2E)-4-hydroxy-3-methylbutenyl diphosphate
Step 1 of 1: 4-hydroxy-3-methylbut-2-enyl diphosphate reductase (EC 1.17.7.4). Genes: ispH (U14_05888, A0A081BT70)
  dimethylallyl diphosphate + 2 oxidized [2Fe-2S]-[ferredoxin] + H2O = (2E)-4-hydroxy-3-methylbut-2-enyl diphosphate + 2 reduced [2Fe-2S]-[ferredoxin] + 2 H(+) [RHEA:24825]
  isopentenyl diphosphate + 2 oxidized [2Fe-2S]-[ferredoxin] + H2O = (2E)-4-hydroxy-3-methylbut-2-enyl diphosphate + 2 reduced [2Fe-2S]-[ferredoxin] + 2 H(+) [RHEA:24488]

Not placed at a step:
Other members. Genes: U14_01507 (A0A0S6VSH4)
